A KEGG organism pathway
Organism: Helicobacter pullorum (Prokaryotes > Bacteria > Campylobacterota > Helicobacter)
Derived from the reference map by orthology, which does not show that the pathway is active here.
Only part of this genome's gene assignments is listed here.

[Genes]
* icd (NCTC13154_01719): isocitrate dehydrogenase [K00031; EC 1.1.1.42]
* katA (NCTC13154_00193): catalase [K03781; EC 1.11.1.6]
* katA1 (NCTC13154_00271): catalase [K03781; EC 1.11.1.6]
* sodB (NCTC13154_00643): superoxide dismutase, Fe-Mn family [K04564; EC 1.15.1.1]
* sodC (NCTC13154_00603): superoxide dismutase, Cu-Zn family [K04565; EC 1.15.1.1]

The pathway described above: Peroxisome - Helicobacter pullorum
KEGG pathway hpul04146
Class: Cellular Processes > Transport and catabolism
